N(7)-methylguanine-tRNA biosynthesis in Exilibacterium tricleocarpae

Class: tRNA modification. Proteins placed by automatic annotation (unreviewed entries).

Member: tRNA (guanine(46)-N(7))-methyltransferase (EC 2.1.1.33). Genes: trmB (FKG94_07280, A0A545TZV0)
  guanosine(46) in tRNA + S-adenosyl-L-methionine = N(7)-methylguanosine(46) in tRNA + S-adenosyl-L-homocysteine [RHEA:42708]
